Organism: Oryctolagus cuniculus. Proteins placed by automatic annotation (unreviewed entries).

Sub-pathway: (S)-lactate from pyruvate
Step 1 of 1: L-lactate dehydrogenase (EC 1.1.1.27). Genes: LDHA (G1TAJ3), LOC100343171 (G1TIS1), LDHB (G1TYA7), ENSOCUG00000023018.2 (G1TZK5), ENSOCUG00000022352.2 (A0A5F9C8K9), ENSOCUG00000025106.2 (A0A5F9DRC9), ENSOCUG00000027406.2 (A0A5F9DTD7)
  (S)-lactate + NAD(+) = pyruvate + NADH + H(+) [RHEA:23444]

Pathway: pyruvate fermentation to lactate (fermentation) in Oryctolagus cuniculus.
